Organism: Vaccinium macrocarpon
Source: MapMan bin assignment (PLAZA 5.0)

Hibernation-promoting factor (2):
vmacro06441, vmacro22782

Biogenesis factor (1):
vmacro14936

Biogenesis factor (1):
vmacro05795

Biogenesis factor (2):
vmacro02046, vmacro22695

Biogenesis GTPase (1):
vmacro02573

MapMan bin: Protein biosynthesis > organelle machinery > plastidial ribosome > plastidial ribosome-associated proteins
Identifier: 17.7.2.3
Parent bin: Protein biosynthesis > organelle machinery > plastidial ribosome
Child terms with annotated genes: Protein biosynthesis > organelle machinery > plastidial ribosome > plastidial ribosome-associated proteins > hibernation-promoting factor (PSRP1) (2); Protein biosynthesis > organelle machinery > plastidial ribosome > plastidial ribosome-associated proteins > ribosome biogenesis factor (PAC) (1); Protein biosynthesis > organelle machinery > plastidial ribosome > plastidial ribosome-associated proteins > ribosome biogenesis factor (CRASS) (1); Protein biosynthesis > organelle machinery > plastidial ribosome > plastidial ribosome-associated proteins > ribosome biogenesis factor (RBF1) (2); Protein biosynthesis > organelle machinery > plastidial ribosome > plastidial ribosome-associated proteins > ribosome biogenesis GTPase (RgbA) (1)
